Cysteine Metabolism in Mycobacterium doricum DSM 44339
Subsystem of EMBL GEMs Mycobacterium doricum DSM 44339, a genome-scale metabolic model of Mycobacterium doricum DSM 44339. It holds 7 reactions and 14 genes.
The model file names no subsystems; reactions are grouped by the subsystem or pathway that their identifiers have in BiGG, VMH, KEGG or MetaCyc, so a group may be only a fragment of its pathway.

- Cys-Gly + H2O → L-Cysteine + Glycine in the cytosol. Alanyl aminopeptidase (cys-gly) (EC 3.4.13.18), encoded by WP_085189748.1 or WP_099050235.1.
- ATP + GTP + H2O + Sulfate → Adenosine 5'-phosphosulfate + GDP + Phosphate + Diphosphate in the cytosol. Sulfate adenyltransferase (EC 2.7.7.4), encoded by WP_011558404.1 or (WP_085188613.1 and WP_099050144.1).
- Adenosine 5'-phosphosulfate + ATP → ADP + H+ + 3'-Phosphoadenylyl sulfate in the cytosol. Adenylyl-sulfate kinase (EC 2.7.1.25), encoded by WP_085190442.1 or (WP_085188613.1 and WP_099050144.1).
- 3'-Phosphoadenylyl sulfate + Reduced thioredoxin → 2 H+ + Adenosine 3',5'-bisphosphate + Sulfite + Oxidized thioredoxin in the cytosol. Phosphoadenylyl-sulfate reductase (thioredoxin) (EC 1.8.4.8), encoded by WP_085188583.1 or WP_085189876.1 or WP_085192505.1.
- H2O + Adenosine 3',5'-bisphosphate → AMP + Phosphate in the cytosol. 3',5'-bisphosphate nucleotidase (EC 3.1.3.7), encoded by WP_085188617.1 or WP_085192036.1.
- Acetyl-CoA + L-Serine ⇌ O-Acetyl-L-serine + Coenzyme A in the cytosol. Serine O-acetyltransferase (EC 2.3.1.30), encoded by WP_099050169.1.
- O-Acetyl-L-serine + Hydrogen sulfide → Acetate + L-Cysteine + H+ in the cytosol. Cysteine synthase (EC 2.5.1.65), encoded by WP_085187379.1 or WP_085188256.1.

Genes: WP_085190442.1, WP_085188613.1, WP_099050144.1, WP_085189748.1, WP_099050235.1, WP_085188617.1, WP_085192036.1, WP_085187379.1, WP_085188256.1, WP_085188583.1, WP_085189876.1, WP_085192505.1, WP_011558404.1, WP_099050169.1